Organism: Eragrostis curvula
Source: MapMan bin assignment (PLAZA 5.0)

Factor (3):
EJB05_10996, EJB05_11454, EJB05_10936

MapMan bin: Chromatin organisation > nucleosome remodeling > other chromatin remodeling activities > SMARCAL1-like group
Identifier: 12.4.8.4
Parent bin: Chromatin organisation > nucleosome remodeling > other chromatin remodeling activities
Child terms with annotated genes: Chromatin organisation > nucleosome remodeling > other chromatin remodeling activities > SMARCAL1-like group > chromatin remodeling factor (SMARCAL1) (3)
